MapMan bin: Coenzyme metabolism > iron-sulfur cluster assembly machinery > plastidial SUF system > assembly phase > SUF-SE sulfur transfer complex > cysteine desulfurase activator component SUF-E2/3
Species: Oryza sativa Kitaake
Database: MapMan bin assignment (PLAZA 5.0)
Identifier: 7.11.1.1.2.3
Parent bin: Coenzyme metabolism > iron-sulfur cluster assembly machinery > plastidial SUF system > assembly phase > SUF-SE sulfur transfer complex

Genes assigned to this bin (1):
- OsKitaake12g100200
